Organism: Nitrosopumilus piranensis. Proteins placed by automatic annotation (unreviewed entries).

Sub-pathway: (S)-dihydroorotate from bicarbonate
Step 2 of 3: aspartate carbamoyltransferase (EC 2.1.3.2). Genes: pyrB (NPIRD3C_0353, A0A0C5BTI2)
  carbamoyl phosphate + L-aspartate = N-carbamoyl-L-aspartate + phosphate + H(+) [RHEA:20013]

Sub-pathway: UMP from orotate
Step 1 of 2: orotate phosphoribosyltransferase (EC 2.4.2.10). Genes: pyrE (NPIRD3C_0679, A0A0C5BQA0)
  orotidine 5'-phosphate + diphosphate = orotate + 5-phospho-alpha-D-ribose 1-diphosphate [RHEA:10380]
Step 2 of 2: orotidine-5'-phosphate decarboxylase (EC 4.1.1.23). Genes: NPIRD3C_2079 (A0A0C5BY91)
  orotidine 5'-phosphate + H(+) = UMP + CO2 [RHEA:11596]

Not placed at a step:
Member. Genes: pyrD (NPIRD3C_2051, A0A0C5BY60)
  (S)-dihydroorotate + A = orotate + AH2 [RHEA:18073]

Pathway: UMP biosynthesis via de novo pathway (pyrimidine metabolism) in Nitrosopumilus piranensis.
